Siroheme biosynthesis in Paracoccus aestuarii

Class: Porphyrin-containing compound metabolism. Proteins placed by automatic annotation (unreviewed entries).

Other members. Genes: cobA (D3P06_06440, A0A418ZYL2)
